Organism: Streptomyces violaceus subsp. violarus. Proteins placed by automatic annotation (unreviewed entries).

Sub-pathway: cob(II)yrinate a,c-diamide from precorrin-2 (aerobic route)
Step 9 of 10: hydrogenobyrinic acid a,c-diamide synthase (glutamine-hydrolyzing) (EC 6.3.5.9). Genes: cobB (FHS41_008134, A0A7W5A050)
  hydrogenobyrinate + 2 L-glutamine + 2 ATP + 2 H2O = hydrogenobyrinate a,c-diamide + 2 L-glutamate + 2 ADP + 2 phosphate + 2 H(+) [RHEA:12544]

Sub-pathway: cob(II)yrinate a,c-diamide from sirohydrochlorin (anaerobic route)
Step 6 of 10: cobalt-precorrin-5B (C(1))-methyltransferase (EC 2.1.1.195). Genes: cbiD (FHS41_000202, A0A7W4ZJQ7)
  Co-precorrin-5B + S-adenosyl-L-methionine = Co-precorrin-6A + S-adenosyl-L-homocysteine [RHEA:26285]

Sub-pathway: adenosylcobalamin from cob(II)yrinate a,c-diamide
Step 2 of 7: corrinoid adenosyltransferase (EC 2.5.1.17). Genes: FHS41_002208 (A0A7W4ZNE9)
  2 cob(II)yrinate a,c diamide + reduced [electron-transfer flavoprotein] + 2 ATP = 2 adenosylcob(III)yrinate a,c-diamide + 2 triphosphate + oxidized [electron-transfer flavoprotein] + 3 H(+) [RHEA:11528]
  2 cob(II)alamin + reduced [electron-transfer flavoprotein] + 2 ATP = 2 adenosylcob(III)alamin + 2 triphosphate + oxidized [electron-transfer flavoprotein] + 3 H(+) [RHEA:28671]
Step 5 of 7: adenosylcobinamide-phosphate guanylyltransferase (EC 2.7.7.62); adenosylcobinamide kinase (EC 2.7.1.156). Genes: FHS41_005734 (A0A7W5F3Z0)
  adenosylcob(III)inamide phosphate + GTP + H(+) = adenosylcob(III)inamide-GDP + diphosphate [RHEA:22712]
  adenosylcob(III)inamide + GTP = adenosylcob(III)inamide phosphate + GDP + H(+) [RHEA:15765]
  adenosylcob(III)inamide + ATP = adenosylcob(III)inamide phosphate + ADP + H(+) [RHEA:15769]
Step 7 of 7: adenosylcobinamide-GDP ribazoletransferase (EC 2.7.8.26). Genes: cobS (FHS41_005729, A0A7W4ZVD0)
  alpha-ribazole 5'-phosphate + adenosylcob(III)inamide-GDP = adenosylcob(III)alamin 5'-phosphate + GMP + H(+) [RHEA:23560]
  alpha-ribazole + adenosylcob(III)inamide-GDP = adenosylcob(III)alamin + GMP + H(+) [RHEA:16049]

Not placed at a step:
Other members. Genes: FHS41_000199 (A0A7W4ZJP3), FHS41_000204 (A0A7W4ZJP8), FHS41_000203 (A0A7W4ZJQ2), FHS41_000201 (A0A7W4ZJR0), cbiN (FHS41_000516, A0A7W4ZKA1), cbiM (FHS41_000515, A0A7W4ZKG2), FHS41_006254 (A0A7W4ZW32), cobD (FHS41_008139, A0A7W4ZZN2), cobQ (FHS41_008138, A0A7W4ZZP7), FHS41_000198 (A0A7W5EYV3)

Pathway: adenosylcobalamin biosynthesis (cofactor biosynthesis) in Streptomyces violaceus subsp. violarus.
